Organism: Streptococcus parasanguinis ATCC 15912. Proteins placed by automatic annotation (unreviewed entries).

Sub-pathway: AMP from ADP
Step 1 of 1: adenylate kinase (EC 2.7.4.3). Genes: adk (HMPREF0833_11608, F8DGM9)
  AMP + ATP = 2 ADP [RHEA:12973]

Sub-pathway: AMP from adenine
Step 1 of 1: adenine phosphoribosyltransferase (EC 2.4.2.7). Genes: apt (HMPREF0833_10787, F8DIG9)
  AMP + diphosphate = 5-phospho-alpha-D-ribose 1-diphosphate + adenine [RHEA:16609]

Pathway: AMP biosynthesis via salvage pathway (purine metabolism) in Streptococcus parasanguinis ATCC 15912.
